CTP biosynthesis via de novo pathway in Colwellia ponticola

Class: Pyrimidine metabolism. Proteins placed by automatic annotation (unreviewed entries).

Sub-pathway: UDP from UMP (UMPK route)
Step 1 of 1: UMP kinase (EC 2.7.4.22). Genes: pyrH (FCS21_10445, A0A8H2JL70)
  UMP + ATP = UDP + ADP [RHEA:24400]

Sub-pathway: CTP from UDP
Step 2 of 2: CTP synthase (glutamine hydrolyzing) (EC 6.3.4.2). Genes: pyrG (FCS21_00260, A0A8H2JQP6)
  UTP + L-glutamine + ATP + H2O = CTP + L-glutamate + ADP + phosphate + 2 H(+) [RHEA:26426]
  UTP + NH4(+) + ATP = CTP + ADP + phosphate + 2 H(+) [RHEA:16597]
  L-glutamine + H2O = L-glutamate + NH4(+) [RHEA:15889]
